Pyruvate metabolism in Mycobacterium paragordonae
Subsystem of 1389713.6 (emmamglass/ProbioticsAndWomensHealth), a genome-scale metabolic model of Mycobacterium paragordonae. It holds 17 reactions and 61 genes.
The model file names no subsystems; reactions are grouped by the subsystem or pathway that their identifiers have in BiGG, VMH, KEGG or MetaCyc, so a group may be only a fragment of its pathway.
Identifiers like mrh:MycrhN_4283 are KEGG genes, often of other species, which seem to stand in for this genome's matching genes.

- (R)-S-Lactoylglutathione + H2O <=> D-Lactate + GSH + H+ in the cytosol. Glyoxalase Ii (EC 3.1.2.6), encoded by mrh:MycrhN_4283 or dew:DGWBC_1076 or bsem:WJ12_30780 or nno:NONO_c22870 or mmi:MMAR_2126 or hde:HDEF_2129 or tni:TVNIR_3069 or capr:EQM14_09580 or srg:XF24_00487.
- (R)-S-Lactoylglutathione <=> 2-Oxopropanal + GSH in the cytosol. (R)-S-Lactoylglutathione methylglyoxal-lyase (isomerizing) (EC 4.4.1.5), encoded by bmyc:DJ92_1841 or mva:Mvan_5896 or kfl:Kfla_2674 or pcx:LPB68_10060 or vpi:BW732_00610 or lfb:C1X05_06925 or scu:SCE1572_01350 or ssyi:EKG83_32570 or hyt:HXX25_11455 or mav:MAV_0352 or pshi:SAMEA2665130_1675 or mrh:MycrhN_2011 or bme:BMEII0415 or btk:BT9727_2965 or bsol:FSW04_24995 or fha:CDV26_05810 or nek:CGZ77_08690 or mkn:MKAN_03640 or pbv:AR543_15835 or bme:BMEI0164 or rtn:A6122_0786.
- H2O + 2-Oxopropanal => H+ + D-Lactate in the cytosol. (R)-Lactate Hydro-Lyase (EC 4.2.1.130), encoded by mdx:BTO20_05165.
- 2 Cytochrome c3+ + D-Lactate <=> Pyruvate + 2 H+ + 2 Cytochrome c2+ in the cytosol. (R)-Lactate:ferricytochrome-c 2-oxidoreductase (EC 1.1.2.4), encoded by rru:Rru_A0442.
- NTP + Pyruvate <=> NDP + Phosphoenolpyruvate + H+ in the cytosol. NTP:pyruvate O2-phosphotransferase (EC 2.7.1.40), encoded by mlp:MLM_2537 or mkn:MKAN_27955.
- H2O + CO2 + Phosphoenolpyruvate <=> Phosphate + Oxaloacetate + H+ in the cytosol. Phosphoenolpyruvate Carboxylase (EC 4.1.1.31), encoded by mkn:MKAN_26985.
- FAD + L-Malate <=> Oxaloacetate + FADH2 in the cytosol. (S)-Malate:(acceptor) oxidoreductase (EC 1.1.5.4), encoded by mtu:Rv2852c.
- NAD + L-Malate <=> NADH + CO2 + Pyruvate in the cytosol. 'malic' enzyme (EC 1.1.1.38, 1.1.1.39), encoded by cyi:CBM981_0512 or mkn:MKAN_04620 or saca:FFV09_15280 or pfla:Pflav_080800 or mkn:MKAN_06855.
- H2O + ATP + Pyruvate => Phosphate + AMP + Phosphoenolpyruvate + 3 H+ in the cytosol. ATP:pyruvate, water phosphotransferase (EC 2.7.9.2), encoded by mjl:Mjls_4026 or mshg:MSG_02796 or halj:G9465_07290.
- 2 Cytochrome c3+ + L-Lactate <=> Pyruvate + 2 H+ + 2 Cytochrome c2+ in the cytosol. L-Lactate Dehydrogenase (Ferricytochrome) (EC 1.1.2.3), encoded by mpa:MAP_4154 or mmi:MMAR_2752.
- Ferricytochrome b1 + H2O + Pyruvate <=> Ferrocytochrome b1 + CO2 + Acetate + 2 H+ in the cytosol. Pyruvate:Ubiquinone Oxidoreductase (EC 1.2.5.1), encoded by nah:F5544_32900.
- ATP + Acetate => Acetyl adenylate + PPi in the cytosol. ATP:acetate adenylyltransferase (EC 6.2.1.1), encoded by mrb:Mrub_1301 or thb:N186_05780 or mgi:Mflv_4983 or mkn:MKAN_04185 or cwo:Cwoe_4442 or mmi:MMAR_5155 or rch:RUM_09930 or lok:Loa_02491.
- CoA + Acetyl adenylate <=> AMP + Acetyl-CoA + H+ in the cytosol. Acetyl Adenylate:Coa Acetyltransferase (EC 6.2.1.1), encoded by mrb:Mrub_1301 or thb:N186_05780 or mgi:Mflv_4983 or mkn:MKAN_04185 or cwo:Cwoe_4442 or mmi:MMAR_5155 or rch:RUM_09930 or lok:Loa_02491.
- H2O + Acetyl-CoA + Glyoxalate => CoA + H+ + L-Malate in the cytosol. Malate Synthase (EC 2.3.3.9, 4.1.3.2), encoded by mshg:MSG_02610.
- ATP + Phosphate + Pyruvate => PPi + AMP + Phosphoenolpyruvate + 2 H+ in the cytosol. Ppdk (EC 2.7.9.1), encoded by mmal:CKJ54_05640 or nsr:NS506_06829.
- L-Lactate + O2 => H2O + CO2 + Acetate in the cytosol. (S)-Lactate:oxygen 2-oxidoreductase(decarboxylating) (EC 1.13.12.4), encoded by mmae:MMARE11_17430.
- Acetylphosphate + H2O => Phosphate + Acetate + H+ in the cytosol. Acylphosphatase (EC 3.6.1.7), encoded by pecq:AD017_30410 or mit:OCO_36180.

Genes: mlp:MLM_2537, mkn:MKAN_27955, cyi:CBM981_0512, mkn:MKAN_04620, saca:FFV09_15280, pfla:Pflav_080800, mkn:MKAN_06855, mrh:MycrhN_4283, dew:DGWBC_1076, bsem:WJ12_30780, nno:NONO_c22870, mmi:MMAR_2126, hde:HDEF_2129, tni:TVNIR_3069, capr:EQM14_09580, srg:XF24_00487, mrb:Mrub_1301, thb:N186_05780, mgi:Mflv_4983, mkn:MKAN_04185, cwo:Cwoe_4442, mmi:MMAR_5155, rch:RUM_09930, lok:Loa_02491, bmyc:DJ92_1841, mva:Mvan_5896, kfl:Kfla_2674, pcx:LPB68_10060, vpi:BW732_00610, lfb:C1X05_06925, scu:SCE1572_01350, ssyi:EKG83_32570, hyt:HXX25_11455, mav:MAV_0352, pshi:SAMEA2665130_1675, mrh:MycrhN_2011, bme:BMEII0415, btk:BT9727_2965, bsol:FSW04_24995, fha:CDV26_05810, nek:CGZ77_08690, mkn:MKAN_03640, pbv:AR543_15835, bme:BMEI0164, rtn:A6122_0786, rru:Rru_A0442, mdx:BTO20_05165, mjl:Mjls_4026, mshg:MSG_02796, halj:G9465_07290, mkn:MKAN_26985, mmae:MMARE11_17430, mpa:MAP_4154, mmi:MMAR_2752, mtu:Rv2852c, nah:F5544_32900, mmal:CKJ54_05640, nsr:NS506_06829, pecq:AD017_30410, mit:OCO_36180, mshg:MSG_02610